One subsystem of AGORA2 Bacteroides graminisolvens DSM 19988, a genome-scale metabolic model of Bacteroides graminisolvens DSM 19988, version 2.01: 18 reactions and 15 genes.

1. R07384
   CMP + 2 H+ + Plasmenylethanolamine <=> 1-Alkenyl-2-acylglycerol + CDP-ethanolamine(1-)  (cytosol)
   Genes: g.207058.CDS.240

2. Ethanolamine ammonia-lyase, EC 4.3.1.7
   Ethanolamine => Acetaldehyde + Ammonium  (cytosol)
   Genes: g.207058.CDS.2085

3. glucosamine-1-phosphate N-acetyltransferase, EC 2.3.1.157
   Acetyl-CoA + D-Glucosamine 1-phosphate => N-Acetyl-D-glucosamine 1-phosphate + CoA + H+  (cytosol)

4. phosphoglucosamine mutase, EC 5.4.2.10
   D-Glucosamine 1-phosphate <=> D-Glucosamine 6-phosphate  (cytosol)
   Genes: g.207058.CDS.1967

5. DTDP-4-Dehydrorhamnose 3, 5-Epimerase, EC 5.1.3.13
   dTDP-4-dehydro-6-deoxy-alpha-D-glucose(2-) => dTDP-4-dehydro-6-deoxy-L-mannose(2-)  (cytosol)
   Genes: g.207058.CDS.952

6. UDP-N-acetylenolpyruvoylglucosamine reductase, EC 1.1.1.158
   H+ + NADPH + UDP-N-acetyl-3-O-(1-carboxyvinyl)-D-glucosamine => NADP+ + UDP-N-acetylmuramate  (cytosol)
   Genes: g.207058.CDS.1557

7. UDP-N-acetylmuramoyl-L-alanine synthetase, EC 6.3.2.8
   L-alanine + ATP + UDP-N-acetylmuramate => ADP + H+ + phosphate + UDP-N-acetylmuramoyl-L-alanine  (cytosol)
   Genes: g.207058.CDS.977

8. UDP-N-acetylmuramoyl-L-alanyl-D-glutamate synthetase, EC 6.3.2.9
   ATP + D-Glutamate + UDP-N-acetylmuramoyl-L-alanine => ADP + H+ + phosphate + UDP-N-acetylmuramoyl-L-alanyl-D-glutamate  (cytosol)
   Genes: g.207058.CDS.498

9. UDP-N-acetylmuramoyl-L-alanyl-D-glutamyl-meso-2,6-diaminopimelate synthetase, EC 6.3.2.13
   meso-2,6-Diaminoheptanedioate + ATP + UDP-N-acetylmuramoyl-L-alanyl-D-glutamate => ADP + H+ + phosphate + UDP-N-acetylmuramoyl-L-alanyl-D-gamma-glutamyl-meso-2,6-diaminopimelate  (cytosol)
   Genes: g.207058.CDS.471

10. UDP-N-acetylmuramoyl-L-alanyl-D-glutamyl-meso-2,6-diaminopimeloyl-D-alanyl-D-alanine synthetase, EC 6.3.2.15
   D-Alanyl-D-alanine + ATP + UDP-N-acetylmuramoyl-L-alanyl-D-gamma-glutamyl-meso-2,6-diaminopimelate => ADP + H+ + phosphate + UDP-N-acetylmuramoyl-L-alanyl-D-glutamyl-meso-2,6-diaminopimeloyl-D-alanyl-D-alanine  (cytosol)
   Genes: g.207058.CDS.28 or g.207058.CDS.267

11. phospho-N-acetylmuramoyl-pentapeptide-transferase (meso-2,6-diaminopimelate), EC 2.7.8.13
   Undecaprenyl phosphate + UDP-N-acetylmuramoyl-L-alanyl-D-glutamyl-meso-2,6-diaminopimeloyl-D-alanyl-D-alanine => Undecaprenyl-diphospho-N-acetylmuramoyl-L-alanyl-D-glutamyl-meso-2,6-diaminopimeloyl-D-alanyl-D-alanine + UMP  (cytosol)
   Genes: g.207058.CDS.240

12. UDP-N-acetylglucosamine-N-acetylmuramyl-(pentapeptide)pyrophosphoryl-undecaprenol N-acetylglucosamine transferase, EC 2.4.1.227
   UDP-N-acetyl-alpha-D-glucosamine(2-) + Undecaprenyl-diphospho-N-acetylmuramoyl-L-alanyl-D-glutamyl-meso-2,6-diaminopimeloyl-D-alanyl-D-alanine => H+ + Undecaprenyl-diphospho-N-acetylmuramoyl-(N-acetylglucosamine)-L-ala-D-glu-meso-2,6-diaminopimeloyl-D-ala-D-ala + UDP  (cytosol)
   Genes: g.207058.CDS.845

13. Peptidoglycan subunit synthesis
   Peptidoglycan polymer (n-1 subunits) + H+ + Undecaprenyl-diphospho-N-acetylmuramoyl-(N-acetylglucosamine)-L-ala-D-glu-meso-2,6-diaminopimeloyl-D-ala-D-ala => Peptidoglycan polymer (n subunits) + CO2 + Undecaprenyl diphosphate  (cytosol)
   Genes: g.207058.CDS.260 or g.207058.CDS.3173

14. undecaprenyl-diphosphatase, EC 3.6.1.27
   H2O + Undecaprenyl diphosphate => H+ + phosphate + Undecaprenyl phosphate  (cytosol)
   Genes: g.207058.CDS.131

15. phospho-N-acetylmuramoyl-pentapeptide-transferase (gamma-glutamate), EC 2.7.8.13
   UDP-N-acetylmuramoyl-L-alanyl-gamma-D-glutamyl-L-lysyl-D-alanyl-D-alanine + Undecaprenyl phosphate => Undecaprenyl-diphospho-N-acetylmuramoyl-L-alanyl-gamma-D-glutamyl-L-lysyl-D-alanyl-D-alanine + UMP  (cytosol)
   Genes: g.207058.CDS.240

16. UDP-N-acetylglucosamine-N-acetylmuramyl-(pentapeptide)pyrophosphoryl-undecaprenol N-acetylglucosamine transferase, EC 2.4.1.227
   Undecaprenyl-diphospho-N-acetylmuramoyl-L-alanyl-gamma-D-glutamyl-L-lysyl-D-alanyl-D-alanine + UDP-N-acetyl-alpha-D-glucosamine(2-) => H+ + Undecaprenyl-diphospho-N-acetylmuramoyl-(N-acetylglucosamine)-L-alanyl-gamma-D-glutamyl-L-lysyl-D-alanyl-D-alanine + UDP  (cytosol)
   Genes: g.207058.CDS.845

17. Undecaprenyl diphosphate synthase, EC 2.5.1.31
   Farnesyl diphosphate + 8 Isopentenyl diphosphate => 8 Diphosphate + Undecaprenyl diphosphate  (cytosol)

18. URFGTT, EC 2.1.1.-
   2-Octaprenyl-6-methoxy-1,4-benzoquinone + S-Adenosyl-L-methionine => 2-Octaprenyl-3-methyl-6-methoxy-1,4-benzoquinone + S-Adenosyl-L-homocysteine + H+  (cytosol)
   Genes: g.207058.CDS.756

Genes: g.207058.CDS.240, g.207058.CDS.2085, g.207058.CDS.260, g.207058.CDS.3173, g.207058.CDS.1967, g.207058.CDS.952, g.207058.CDS.471, g.207058.CDS.845, g.207058.CDS.498, g.207058.CDS.977, g.207058.CDS.1557, g.207058.CDS.131, g.207058.CDS.28, g.207058.CDS.267, g.207058.CDS.756

Subsystem: Cell wall biosynthesis